KBase model GCF_000023965.1: Glycolysis / Gluconeogenesis
Organism: Halomicrobium mukohataei DSM 12286
16 reactions and 19 genes.
The model file names no subsystems; reactions are grouped by the subsystem or pathway that their identifiers have in BiGG, VMH, KEGG or MetaCyc, so a group may be only a fragment of its pathway.

1. (S)-Lactate:NAD+ oxidoreductase, EC 1.1.1.27
   NAD + L-Lactate <-> NADH + Pyruvate + H+  (cytosol)
   Genes: mdh [HMUK_RS03830]

2. ATP:pyruvate 2-O-phosphotransferase, EC 2.7.1.40
   ATP + Pyruvate <-> ADP + Phosphoenolpyruvate + H+  (cytosol)
   Genes: pyk [HMUK_RS12120]

3. 2-phospho-D-glycerate hydro-lyase (phosphoenolpyruvate-forming), EC 4.2.1.11
   2-Phospho-D-glycerate <-> H2O + Phosphoenolpyruvate  (cytosol)
   Genes: eno [HMUK_RS12575]

4. pyruvate:thiamin diphosphate acetaldehydetransferase (decarboxylating), EC 1.2.4.1, 2.2.1.6, 4.1.1.1
   Pyruvate + TPP + H+ -> CO2 + 2-Hydroxyethyl-ThPP  (cytosol)
   Genes: HMUK_RS01505 and ilvB [HMUK_RS12845] and ilvN [HMUK_RS12850]

5. 2-Phospho-D-glycerate 2,3-phosphomutase, EC 5.4.2.1, 5.4.2.11, 5.4.2.12
   2-Phospho-D-glycerate <-> 3-Phosphoglycerate  (cytosol)
   Genes: gpmI [HMUK_RS07105]

6. ATP:3-phospho-D-glycerate 1-phosphotransferase, EC 2.7.2.3
   ATP + 3-Phosphoglycerate <-> ADP + 1,3-Bisphospho-D-glycerate  (cytosol)
   Genes: HMUK_RS02485

7. D-Glyceraldehyde-3-phosphate:NAD+ oxidoreductase(phosphorylating), EC 1.2.1.12, 1.2.1.59
   NAD + Phosphate + Glyceraldehyde3-phosphate <-> NADH + H+ + 1,3-Bisphospho-D-glycerate  (cytosol)
   Genes: HMUK_RS02460 or gap [HMUK_RS03115]

8. 3-Phospho-D-glyceroyl phosphate phosphohydrolase, EC 3.6.1.7
   H2O + 1,3-Bisphospho-D-glycerate -> Phosphate + H+ + 3-Phosphoglycerate  (cytosol)
   Genes: HMUK_RS11615

9. D-Glyceraldehyde-3-phosphate:NADP+ oxidoreductase(phosphorylating), EC 1.2.1.13, 1.2.1.59
   NADPH + H+ + 1,3-Bisphospho-D-glycerate -> NADP + Phosphate + Glyceraldehyde3-phosphate  (cytosol)
   Genes: HMUK_RS02460

10. D-glyceraldehyde-3-phosphate aldose-ketose-isomerase, EC 5.3.1.1
   Glyceraldehyde3-phosphate <-> Glycerone-phosphate  (cytosol)
   Genes: tpiA [HMUK_RS11435]

11. Ethanol:NAD+ oxidoreductase, EC 1.1.1.1, 1.1.1.71
   NAD + Ethanol <-> NADH + H+ + Acetaldehyde  (cytosol)
   Genes: HMUK_RS11770 and HMUK_RS06685

12. Acetaldehyde:NAD+ oxidoreductase, EC 1.2.1.3, 1.2.1.5
   H2O + NAD + Acetaldehyde -> NADH + Acetate + 2 H+  (cytosol)
   Genes: HMUK_RS06320

13. Acetate:CoA ligase (AMP-forming), EC 6.2.1.1
   ATP + CoA + Acetate <-> PPi + AMP + Acetyl-CoA + H+  (cytosol)
   Genes: acs [HMUK_RS10435] and HMUK_RS09875

14. acetyl-CoA:enzyme N6-(dihydrolipoyl)lysine S-acetyltransferase, EC 2.3.1.12
   Acetyl-CoA + Dihydrolipoamide <-> CoA + S-Acetyldihydrolipoamide  (cytosol)
   Genes: HMUK_RS03225

15. alpha-D-Glucose 6-phosphate ketol-isomerase, EC 5.1.3.15, 5.3.1.9
   D-glucose-6-phosphate <-> beta-D-Glucose 6-phosphate  (cytosol)
   Genes: HMUK_RS06270

16. beta-D-Glucose 6-phosphate ketol-isomerase, EC 5.3.1.9
   beta-D-Glucose 6-phosphate <-> D-fructose-6-phosphate  (cytosol)
   Genes: HMUK_RS06270